UMP biosynthesis via salvage pathway in Anaerorhabdus furcosa

Class: Pyrimidine metabolism. Proteins placed by automatic annotation (unreviewed entries).

Sub-pathway: UMP from uridine
Step 1 of 1: uridine/cytidine kinase (EC 2.7.1.48). Genes: udk (SAMN02745191_2013, A0A1T4PH61)
  uridine + ATP = UMP + ADP + H(+) [RHEA:16825]
  cytidine + ATP = CMP + ADP + H(+) [RHEA:24674]

Sub-pathway: uracil from uridine (phosphorylase route)
Step 1 of 1: uridine phosphorylase (EC 2.4.2.3); pyrimidine-nucleoside phosphorylase (EC 2.4.2.2). Genes: SAMN02745191_2223 (A0A1T4PWX8)
  uridine + phosphate = alpha-D-ribose 1-phosphate + uracil [RHEA:24388]

Sub-pathway: UMP from uracil
Step 1 of 1: uracil phosphoribosyltransferase (EC 2.4.2.9). Genes: upp (SAMN02745191_0453, A0A1T4KBF0)
  UMP + diphosphate = 5-phospho-alpha-D-ribose 1-diphosphate + uracil [RHEA:13017]
